Gut microbiome atlas model msp_0953: Glycerolipid metabolism
Organism: unclassified Gemmiger (metagenomic species pangenome msp_0953)
9 reactions.
The model file names no subsystems; reactions are grouped by the subsystem or pathway that their identifiers have in BiGG, VMH, KEGG or MetaCyc, so a group may be only a fragment of its pathway.

reaction | equation | compartment | EC | gene rule | PMID
rxn00763: Glycerol:NAD+ oxidoreductase | NADH + H+ + D-Glyceraldehyde => NAD + Glycerol | cytosol | 1.1.1.1, 1.1.1.2, 1.1.1.21, 1.1.1.72 | - | -
rxn00615: ATP:glycerol 3-phosphotransferase | ATP + Glycerol => ADP + Glycerol-3-phosphate | cytosol | 2.7.1.30 | - | -
rxn05901: acyl-CoA:sn-glycerol-3-phosphate 1-O-acyltransferase | Glycerol-3-phosphate + Acyl-CoA => CoA + 1-Acyl-sn-glycerol 3-phosphate | cytosol | 2.3.1.15 | - | -
rxn06140: 1-acylglycerol-3-phosphate O-acyltransferase | 1-Acyl-sn-glycerol 3-phosphate + Acyl-CoA => CoA + 1,2-diacyl-sn-glycerol 3-phosphate | cytosol | 2.3.1.51 | - | -
rxn00765: Glycerol:NADP+ oxidoreductase | NADPH + H+ + D-Glyceraldehyde => NADP + Glycerol | cytosol | 1.1.1.1, 1.1.1.2, 1.1.1.21, 1.1.1.72 | - | -
rxn00983: Glycerol-ester acylhydrolase | H2O + Glyceride => Carboxylic acid + H+ + Glycerol | cytosol | 3.1.1.23, 3.1.1.79 | - | -
rxn06850: Phosphatidylglycerol:membrane-derived-oligosaccharide-D-glucose | Phosphatidylglycerol + Diglucosyl-diacylglycerol <=> 1,2-Diacyl-sn-glycerol + Glycerophosphoglycoglycerolipid | cytosol | 2.7.8.20 | - | -
rxn06139: ATP:1,2-diacylglycerol 3-phosphotransferase | ATP + 1,2-Diacyl-sn-glycerol => ADP + 1,2-diacyl-sn-glycerol 3-phosphate | cytosol | 2.7.1.107 | - | -
rxn07172: UDP-sulfoquinovose:diacylglycerol alpha-D-sulfoquinovosyltransferase | UDP-6-sulfoquinovose + 1,2-Diacyl-sn-glycerol <=> UDP + SQDG | cytosol | 2.4.1.- | - | -